Pathway: Propanoate metabolism - Trabulsiella odontotermitis
KEGG pathway toe00640
Organism: Trabulsiella odontotermitis (Prokaryotes > Bacteria > Enterobacteria > Trabulsiella)
The steps and any description are KEGG's general ones. This genome's genes are matched to them by orthology.
Class: Metabolism > Carbohydrate metabolism

Reactions
- Propenoyl-CoA <=> 3-Hydroxypropionyl-CoA. 3-Hydroxypropionyl-CoA <=> Propenoyl-CoA + H2O (R03045, EC 4.2.1.17). Catalysed by enoyl-CoA hydratase: QMG90_10750; 3-hydroxyacyl-CoA dehydrogenase / enoyl-CoA hydratase / 3-hydroxybutyryl-CoA epimerase: fadJ (QMG90_07285); 3-hydroxyacyl-CoA dehydrogenase / enoyl-CoA hydratase / 3-hydroxybutyryl-CoA epimerase / enoyl-CoA isomerase: fadB (QMG90_20890).
- (Z)-But-2-ene-1,2,3-tricarboxylate <=> (2S,3R)-3-Hydroxybutane-1,2,3-tricarboxylate. (2S,3R)-3-Hydroxybutane-1,2,3-tricarboxylate <=> (Z)-But-2-ene-1,2,3-tricarboxylate + H2O (R04425, EC 4.2.1.99). Catalysed by aconitate hydratase 2 / 2-methylisocitrate dehydratase: acnB (QMG90_17615).
- Propanoyl-CoA <=> Propionyladenylate. Propionyladenylate + CoA <=> AMP + Propanoyl-CoA (R00926, EC 6.2.1.1). Catalysed by acetyl-CoA synthetase: acs (QMG90_20330).
- Propionyladenylate <=> Propanoate. ATP + Propanoate <=> Diphosphate + Propionyladenylate (R01354, EC 6.2.1.1). Catalysed by acetyl-CoA synthetase: acs.
- Propanoyl phosphate <=> Propanoyl-CoA. Propanoyl-CoA + Orthophosphate <=> Propanoyl phosphate + CoA (R00921, EC 2.3.1.8). Catalysed by phosphate acetyltransferase: pta (QMG90_07545).
- 2-Oxobutanoate <=> Propanoyl-CoA. 2-Oxobutanoate + CoA <=> Propanoyl-CoA + Formate (R06987, EC 2.3.1.54). Catalysed by formate C-acetyltransferase: pflB (QMG90_08685), pflB (QMG90_18835).
- Enzyme N6-(dihydrolipoyl)lysine => Enzyme N6-(lipoyl)lysine. Enzyme N6-(dihydrolipoyl)lysine + NAD+ <=> Enzyme N6-(lipoyl)lysine + NADH + H+ (R07618, EC 1.8.1.4). Catalysed by dihydrolipoyl dehydrogenase: lpdA (QMG90_17625).
- Propanoate <=> Propanoyl phosphate. ATP + Propanoate <=> ADP + Propanoyl phosphate (R01353, EC 2.7.2.1, 2.7.2.15). Catalysed by acetate kinase: ackA (QMG90_07550); propionate kinase: tdcD (QMG90_18840).
- Propenoyl-CoA => Propanoyl-CoA. Propanoyl-CoA + NADP+ <=> Propenoyl-CoA + NADPH + H+ (R00919, EC 1.3.1.-). Catalysed by acrylyl-CoA reductase (NADPH): QMG90_02075.
- beta-Alanine <=> 3-Oxopropanoate. beta-Alanine + 2-Oxoglutarate <=> 3-Oxopropanoate + L-Glutamate (R00908, EC 2.6.1.19). Catalysed by 4-aminobutyrate aminotransferase: QMG90_01055.
- Acetyl-CoA => Malonyl-CoA. ATP + Acetyl-CoA + HCO3- <=> ADP + Orthophosphate + Malonyl-CoA (R00742, EC 6.4.1.2). Catalysed by acetyl-CoA carboxylase, biotin carboxylase subunit: accC (QMG90_02050); acetyl-CoA carboxylase carboxyl transferase subunit alpha: accA (QMG90_17305); acetyl-CoA carboxylase carboxyl transferase subunit beta: accD (QMG90_07405); acetyl-CoA carboxylase biotin carboxyl carrier protein: accB (QMG90_02055).
- Succinate <=> Succinyl-CoA. ATP + Succinate + CoA <=> ADP + Orthophosphate + Succinyl-CoA (R00405, EC 6.2.1.5). Catalysed by succinyl-CoA synthetase alpha subunit: sucD (QMG90_14775); succinyl-CoA synthetase beta subunit: sucC (QMG90_14780).
- Glycerone phosphate => Methylglyoxal. Glycerone phosphate <=> Methylglyoxal + Orthophosphate (R01016, EC 4.2.3.3). Catalysed by methylglyoxal synthase: mgsA (QMG90_08950).
- Methylglyoxal => Hydroxyacetone. Methylglyoxal + NADPH + H+ <=> Hydroxyacetone + NADP+ (R02528, EC 1.1.1.-). Catalysed by NADP-dependent alcohol dehydrogenase: yqhD (QMG90_03290).
- Hydroxyacetone => Propane-1,2-diol. Propane-1,2-diol + NAD+ <=> Hydroxyacetone + NADH + H+ (R10717, EC 1.1.1.6). Catalysed by glycerol dehydrogenase: QMG90_16945, QMG90_21505.
- (S)-Lactaldehyde <=> Methylglyoxal. (S)-Lactaldehyde + NAD+ <=> Methylglyoxal + NADH + H+ (R10715, EC 1.1.1.6). Catalysed by glycerol dehydrogenase: QMG90_16945, QMG90_21505.
- Propanal => Propane-1-ol. Propane-1-ol + NAD+ <=> Propanal + NADH + H+ (R02377, EC 1.1.1.202). Catalysed by 1,3-propanediol dehydrogenase: dhaT (QMG90_16925).

Compounds on the reference map, across all species
Acetyl-CoA; Succinate; Thiamin diphosphate; Malonyl-CoA; Succinyl-CoA; beta-Alanine; Propanoyl-CoA; 2-Oxobutanoate; Glycerone phosphate; Propanoate; (S)-Lactate; 3-Oxopropanoate; (S)-Lactaldehyde; Propanal; Acrylic acid; Methylglyoxal; Propane-1,2-diol; (S)-Methylmalonyl-CoA; Propynoate; Lactoyl-CoA; Propenoyl-CoA; 3-Hydroxypropanoate; (R)-Methylmalonyl-CoA; Methylmalonate; 2-Methylcitrate; beta-Alanyl-CoA; Propanoyl phosphate; (Z)-But-2-ene-1,2,3-tricarboxylate; (2S,3R)-3-Hydroxybutane-1,2,3-tricarboxylate; Hydroxyacetone; 3-Hydroxypropionyl-CoA; Propane-1-ol; Propionyladenylate; 2-Hydroxybutanoic acid; 3-Oxopropionyl-CoA; (S)-Methylmalonate semialdehyde; Enzyme N6-(lipoyl)lysine; Enzyme N6-(dihydrolipoyl)lysine; 2-(alpha-Hydroxypropyl)thiamine diphosphate; Enzyme N6-(S-propyldihydrolipoyl)lysine; 2-Methyl-trans-aconitate

Related pathways
- Glycolysis / Gluconeogenesis; Citrate cycle (TCA cycle); Glycine, serine and threonine metabolism; Cysteine and methionine metabolism; Valine, leucine and isoleucine degradation; beta-Alanine metabolism; Pyruvate metabolism; C5-Branched dibasic acid metabolism; Pantothenate and CoA biosynthesis
